Organism: Bacillus mesophilus. Proteins placed by automatic annotation (unreviewed entries).

Sub-pathway: thiamine phosphate from 4-amino-2-methyl-5-diphosphomethylpyrimidine and 4-methyl-5-(2-phosphoethyl)-thiazole
Step 1 of 1: thiamine phosphate synthase (EC 2.5.1.3). Genes: thiE (G4D63_03685, A0A6M0Q6W1)
  4-methyl-5-(2-phosphooxyethyl)-thiazole + 4-amino-2-methyl-5-(diphosphooxymethyl)pyrimidine + H(+) = thiamine phosphate + diphosphate [RHEA:22328]
  2-(2-carboxy-4-methylthiazol-5-yl)ethyl phosphate + 4-amino-2-methyl-5-(diphosphooxymethyl)pyrimidine + 2 H(+) = thiamine phosphate + CO2 + diphosphate [RHEA:47848]
  2-[(2R,5Z)-2-carboxy-4-methylthiazol-5(2H)-ylidene]ethyl phosphate + 4-amino-2-methyl-5-(diphosphooxymethyl)pyrimidine + 2 H(+) = thiamine phosphate + CO2 + diphosphate [RHEA:47844]

Sub-pathway: thiamine diphosphate from thiamine phosphate
Step 1 of 1: thiamine-phosphate kinase (EC 2.7.4.16). Genes: thiL (G4D63_20560, A0A6M0QFD2)
  thiamine phosphate + ATP = thiamine diphosphate + ADP [RHEA:15913]

Not placed at a step:
Member: glycine oxidase (EC 1.4.3.19). Genes: thiO (G4D63_03710, A0A6M0Q3U0)
  glycine + O2 + H2O = glyoxylate + H2O2 + NH4(+) [RHEA:11532]
Member: tRNA uracil 4-sulfurtransferase (EC 2.8.1.4). Genes: thiI (G4D63_09210, A0A6M0Q6G8)
  [ThiI sulfur-carrier protein]-S-sulfanyl-L-cysteine + a uridine in tRNA + 2 reduced [2Fe-2S]-[ferredoxin] + ATP + H(+) = [ThiI sulfur-carrier protein]-L-cysteine + a 4-thiouridine in tRNA + 2 oxidized [2Fe-2S]-[ferredoxin] + AMP + diphosphate [RHEA:24176]
  [ThiS sulfur-carrier protein]-C-terminal Gly-Gly-AMP + S-sulfanyl-L-cysteinyl-[cysteine desulfurase] + AH2 = [ThiS sulfur-carrier protein]-C-terminal-Gly-aminoethanethioate + L-cysteinyl-[cysteine desulfurase] + A + AMP + 2 H(+) [RHEA:43340]
Member: thiazole synthase (EC 2.8.1.10). Genes: thiG (G4D63_03700, A0A6M0Q385)
  [ThiS sulfur-carrier protein]-C-terminal-Gly-aminoethanethioate + 2-iminoacetate + 1-deoxy-D-xylulose 5-phosphate = [ThiS sulfur-carrier protein]-C-terminal Gly-Gly + 2-[(2R,5Z)-2-carboxy-4-methylthiazol-5(2H)-ylidene]ethyl phosphate + 2 H2O + H(+) [RHEA:26297]
Member: aminopyrimidine aminohydrolase (EC 3.5.99.2). Genes: tenA (G4D63_03735, A0A6M0Q6W8), tenA (G4D63_13560, A0A6M0QAH6)
  4-amino-5-aminomethyl-2-methylpyrimidine + H2O = 4-amino-5-hydroxymethyl-2-methylpyrimidine + NH4(+) [RHEA:31799]
  thiamine + H2O = 5-(2-hydroxyethyl)-4-methylthiazole + 4-amino-5-hydroxymethyl-2-methylpyrimidine + H(+) [RHEA:17509]

Pathway: thiamine diphosphate biosynthesis (cofactor biosynthesis) in Bacillus mesophilus.
